Ribosome 50S subunit in Methanomicrobium antiquum DSM 21220

Genome GCF_029633915.1 (Euryarchaeota); 17 of 33 orthologous groups present.

- RplA, Ribosomal protein L1 (COG0081): L1994_RS07410 (WP_278098819.1, 214 aa)
- RplB, Ribosomal protein L2 (COG0090): L1994_RS02980 (WP_278100208.1, 237 aa)
- RplC, Ribosomal protein L3 (COG0087): L1994_RS02965 (WP_278100205.1, 337 aa)
- RplD, Ribosomal protein L4 (COG0088): L1994_RS02970 (WP_278100206.1, 249 aa)
- RplE, Ribosomal protein L5 (COG0094): L1994_RS03030 (WP_278100218.1, 165 aa)
- RplF, Ribosomal protein L6P/L9E (COG0097): L1994_RS03045 (WP_278100221.1, 174 aa)
- RplJ, Ribosomal protein L10 (COG0244): L1994_RS07405 (WP_278098818.1, 282 aa)
- RplK, Ribosomal protein L11 (COG0080): L1994_RS07415 (WP_278098820.1, 157 aa)
- RplM, Ribosomal protein L13 (COG0102): L1994_RS07730 (WP_278098874.1, 140 aa)
- RplN, Ribosomal protein L14 (COG0093): L1994_RS03015 (WP_278100215.1, 132 aa)
- RplO, Ribosomal protein L15 (COG0200): L1994_RS03075 (WP_278100227.1, 141 aa)
- RplP, Ribosomal protein L16/L10AE (COG0197): L1994_RS02490 (WP_278100114.1, 171 aa)
- RplR, Ribosomal protein L18 (COG0256): L1994_RS03060 (WP_278100224.1, 175 aa)
- RplV, Ribosomal protein L22 (COG0091): L1994_RS02990 (WP_278100210.1, 153 aa)
- RplW, Ribosomal protein L23 (COG0089): L1994_RS02975 (WP_278100207.1, 82 aa)
- RplX, Ribosomal protein L24 (COG0198): L1994_RS03020 (WP_278100216.1, 121 aa)
- RpmD, Ribosomal protein L30/L7E (COG1841): L1994_RS03070 (WP_278100226.1, 153 aa)
Not found in this genome: RplI (COG0359), RplL (COG0222), RplQ (COG0203), RplS (COG0335), RplT (COG0292), RplU (COG0261), RplY (COG1825), RpmA (COG0211), RpmB (COG0227), RpmC (COG0255), RpmE (COG0254), RpmF (COG0333), RpmG (COG0267), RpmH (COG0230), RpmI (COG0291), RpmJ (COG0257)
